Cell cycle

Organism: Beta vulgaris
Source: Plant Reactome R-BVU-9640670; GO: cell cycle (GO:0007049)

Inferred computationally, by protein orthology, from the curated rice pathway; names of forms and residue numbers follow that pathway's proteins.

Parent pathway: Cellular processes
Sub-pathways:
- Mitosis

Participating genes (sub-pathways included) (57): BVRB_1g020320, BVRB_2g046450, BVRB_9g205840, LOC104883739, LOC104883951, LOC104884463, LOC104886674, LOC104887262, LOC104887304, LOC104888021, LOC104888466, LOC104889194, LOC104889975, LOC104890137, LOC104890594, LOC104890810, LOC104890816, LOC104891078, LOC104891331, LOC104891536, LOC104892328, LOC104893213, LOC104893694, LOC104894353, LOC104894746, LOC104894762, LOC104894883, LOC104895393, LOC104896059, LOC104896137, LOC104896638, LOC104897536, LOC104897633, LOC104897931, LOC104898787, LOC104899501, LOC104899839, LOC104899840, LOC104899982, LOC104900019, LOC104901364, LOC104901424, LOC104901820, LOC104902405, LOC104902497, LOC104903927, LOC104904115, LOC104904296, LOC104904975, LOC104905521, LOC104905787, LOC104906404, LOC104906512, LOC104907896, LOC104908347, LOC104908471, LOC104908923